A KEGG organism pathway
Organism: Naegleria gruberi (Eukaryotes > Protists > Heterolobosea > Tetramitia)
Genes are placed on KEGG's reference pathway by orthology. The organism may not use every step.

[Reactions]
4-Aminobutanoate <=> Succinate semialdehyde. 4-Aminobutanoate + 2-Oxoglutarate <=> Succinate semialdehyde + L-Glutamate (R01648, EC 2.6.1.19). Catalysed by 4-aminobutyrate aminotransferase / (S)-3-amino-2-methylpropionate transaminase: NAEGRDRAFT_37208.
L-Glutamate <=> Ammonia + 2-Oxoglutarate. L-Glutamate + NAD+ + H2O <=> 2-Oxoglutarate + Ammonia + NADH + H+ (R00243, EC 1.4.1.3). Catalysed by glutamate dehydrogenase (NAD(P)+): NAEGRDRAFT_37816.
L-Glutamate <=> Ammonia + 2-Oxoglutarate. L-Glutamate + NADP+ + H2O <=> 2-Oxoglutarate + Ammonia + NADPH + H+ (R00248, EC 1.4.1.3). Catalysed by glutamate dehydrogenase (NAD(P)+): NAEGRDRAFT_37816.
L-Glutamate => L-Glutamine. ATP + L-Glutamate + Ammonia <=> ADP + Orthophosphate + L-Glutamine (R00253, EC 6.3.1.2). Catalysed by glutamine synthetase: NAEGRDRAFT_82922.
L-Glutamine => Ammonia + L-Glutamate. L-Glutamine + H2O <=> L-Glutamate + Ammonia (R00256, EC 3.5.1.2). Catalysed by glutaminase: NAEGRDRAFT_1263.
L-Glutamine => D-Glucosamine 6-phosphate. L-Glutamine + D-Fructose 6-phosphate <=> L-Glutamate + D-Glucosamine 6-phosphate (R00768, EC 2.6.1.16). Catalysed by glutamine---fructose-6-phosphate transaminase (isomerizing): NAEGRDRAFT_51654.
(S)-1-Pyrroline-5-carboxylate <=> L-Glutamate. (S)-1-Pyrroline-5-carboxylate + NAD+ + 2 H2O <=> L-Glutamate + NADH + H+ (R00707, EC 1.2.1.88). Catalysed by 1-pyrroline-5-carboxylate dehydrogenase: NAEGRDRAFT_32733.
(S)-1-Pyrroline-5-carboxylate <=> L-Glutamate. (S)-1-Pyrroline-5-carboxylate + NADP+ + 2 H2O <=> L-Glutamate + NADPH + H+ (R00708, EC 1.2.1.88). Catalysed by 1-pyrroline-5-carboxylate dehydrogenase: NAEGRDRAFT_32733.
L-Alanine <=> Pyruvate. L-Alanine + 2-Oxoglutarate <=> Pyruvate + L-Glutamate (R00258, EC 2.6.1.2). Catalysed by alanine transaminase: NAEGRDRAFT_77247.
L-Alanine => Pyruvate. L-Alanine + Glyoxylate <=> Pyruvate + Glycine (R00369, EC 2.6.1.44). Catalysed by alanine-glyoxylate transaminase / (R)-3-amino-2-methylpropionate-pyruvate transaminase: NAEGRDRAFT_82452.
L-Aspartate <=> Oxaloacetate. L-Aspartate + 2-Oxoglutarate <=> Oxaloacetate + L-Glutamate (R00355, EC 2.6.1.1). Catalysed by aspartate aminotransferase, cytoplasmic: NAEGRDRAFT_83004; aspartate aminotransferase, mitochondrial: NAEGRDRAFT_82879.
L-Asparagine => L-Aspartate. L-Asparagine + H2O <=> L-Aspartate + Ammonia (R00485, EC 3.5.1.1). Catalysed by L-asparaginase / beta-aspartyl-peptidase: NAEGRDRAFT_81332.
L-Aspartate <=> L-Asparagine. ATP + L-Aspartate + L-Glutamine + H2O <=> AMP + Diphosphate + L-Asparagine + L-Glutamate (R00578, EC 6.3.5.4). Catalysed by asparagine synthase (glutamine-hydrolysing): NAEGRDRAFT_34993.
L-Aspartate => N6-(1,2-Dicarboxyethyl)-AMP. GTP + IMP + L-Aspartate <=> GDP + Orthophosphate + N6-(1,2-Dicarboxyethyl)-AMP (R01135, EC 6.3.4.4). Catalysed by adenylosuccinate synthase: NAEGRDRAFT_37097.
N6-(1,2-Dicarboxyethyl)-AMP => Fumarate. N6-(1,2-Dicarboxyethyl)-AMP <=> Fumarate + AMP (R01083, EC 4.3.2.2). Catalysed by adenylosuccinate lyase: NAEGRDRAFT_51920.

This pathway is Alanine, aspartate and glutamate metabolism - Naegleria gruberi.
KEGG pathway ngr00250
Class: Metabolism > Amino acid metabolism
